1-deoxy-D-xylulose 5-phosphate biosynthesis in Lutimaribacter saemankumensis

Class: Metabolic intermediate biosynthesis. Proteins placed by automatic annotation (unreviewed entries).

Sub-pathway: 1-deoxy-D-xylulose 5-phosphate from D-glyceraldehyde 3-phosphate and pyruvate
Step 1 of 1: 1-deoxy-D-xylulose-5-phosphate synthase (EC 2.2.1.7). Genes: dxs (SAMN05421850_10753, A0A1G8PZL7), dxs (SAMN05421850_11232, A0A1G8SKK9)
  D-glyceraldehyde 3-phosphate + pyruvate + H(+) = 1-deoxy-D-xylulose 5-phosphate + CO2 [RHEA:12605]
